ONIVA02G31130 targets
Oryza nivara, PlantRegMap

Method: promoter scan with the factor's binding motif, no further support

Genes with the motif in their promoter (1275):
ONIVA05G00620, ONIVA03G17560, ONIVA05G26090, ONIVA12G12030, ONIVA04G12610, ONIVA03G11040, ONIVA11G07440, ONIVA01G11560, ONIVA02G24320, EPlONIG00000000159, ONIVA03G43920, ONIVA06G18750, ONIVA07G10010, ONIVA02G01000, ONIVA10G16000, ONIVA01G40810, ONIVA12G14850, ONIVA01G29310, ONIVA03G08940, ONIVA08G06290, EPlONIG00000000618, ONIVA02G06200, ONIVA06G10590, ONIVA10G04510, ONIVA01G50780,
ONIVA09G13480, ONIVA03G20350, ONIVA09G10960, ONIVA06G01850, ONIVA04G15680, ONIVA01G04110, ONIVA02G09110, EPlONIG00000000242, ONIVA03G35410, ONIVA07G02860, ONIVA01G07620, ONIVA09G10510, ONIVA10G09580, ONIVA06G24190, ONIVA03G22070, ONIVA06G13500, ONIVA02G39800, ONIVA03G15820, ONIVA07G05010, ONIVA07G14520, ONIVA01G28850, ONIVA02G00370, ONIVA06G21050, ONIVA05G20230, ONIVA06G28580,
ONIVA06G07930, EPlONIG00000001891, ONIVA01G15520, ONIVA03G31490, ONIVA12G12870, EPlONIG00000000959, ONIVA09G17370, ONIVA01G16380, ONIVA06G01050, ONIVA09G10520, ONIVA06G13410, ONIVA01G02840, ONIVA12G02440, ONIVA01G04810, ONIVA03G19120, ONIVA08G14330, ONIVA10G13780, ONIVA03G42290, ONIVA08G01250, ONIVA08G02620, ONIVA03G16050, ONIVA03G43550, ONIVA01G30640, ONIVA06G12780, ONIVA08G18600,
ONIVA01G02000, ONIVA05G28870, ONIVA03G22620, ONIVA04G03210, ONIVA03G08880, ONIVA03G23440, EPlONIG00000001650, ONIVA10G10550, ONIVA01G47760, ONIVA01G40670, ONIVA02G36690, ONIVA03G18950, ONIVA05G00590, ONIVA08G25610, ONIVA01G19790, ONIVA02G12270, ONIVA07G20900, ONIVA03G05380, ONIVA05G26580, ONIVA01G14350, ONIVA02G06500, ONIVA05G11260, ONIVA03G30040, ONIVA12G05390, ONIVA01G05720,
ONIVA05G28080, ONIVA06G21560, ONIVA09G06220, ONIVA04G04910, ONIVA01G28390, ONIVA02G27970, ONIVA11G20390, ONIVA06G13380, ONIVA01G18300, EPlONIG00000001346, ONIVA05G05670, ONIVA03G17620, ONIVA06G02500, ONIVA01G22310, ONIVA05G23820, ONIVA07G13060, EPlONIG00000000180, ONIVA04G17290, ONIVA03G40180, ONIVA03G37710, ONIVA07G11040, EPlONIG00000000301, ONIVA02G03820, ONIVA01G10010, ONIVA08G05970,
EPlONIG00000000784, ONIVA03G28100, ONIVA03G10020, ONIVA02G23420, ONIVA01G01340, ONIVA06G27170, ONIVA02G24100, ONIVA09G04890, ONIVA02G22540, ONIVA07G19510, ONIVA03G06010, ONIVA03G09870, ONIVA02G18430, ONIVA11G16160, ONIVA11G03500, ONIVA03G35630, ONIVA02G25920, ONIVA04G26320, ONIVA01G22190, ONIVA01G18860, ONIVA07G13030, ONIVA05G08590, ONIVA11G03120, ONIVA03G36580, ONIVA12G13320,
ONIVA07G16860, ONIVA04G17420, ONIVA01G48930, ONIVA01G24530, ONIVA01G30190, ONIVA07G06580, ONIVA12G18710, ONIVA08G19210, ONIVA01G14260, ONIVA11G13490, ONIVA12G10440, ONIVA08G12770, ONIVA11G08630, ONIVA09G05680, ONIVA09G08650, ONIVA05G19470, ONIVA02G23240, ONIVA09G01800, ONIVA07G00140, ONIVA05G14190, ONIVA08G23880, ONIVA01G22200, ONIVA02G29940, ONIVA04G29890, ONIVA04G05410,
ONIVA06G12670, ONIVA06G10230, ONIVA01G24120, ONIVA02G26300, ONIVA10G07220, ONIVA04G12550, ONIVA06G09570, ONIVA04G27980, ONIVA04G05500, ONIVA01G26730, ONIVA11G22590, ONIVA10G14610, ONIVA08G07410, ONIVA03G18480, EPlONIG00000001238, EPlONIG00000000920, EPlONIG00000000489, ONIVA01G15730, ONIVA01G04100, ONIVA01G07290, ONIVA12G09490, ONIVA10G04840, ONIVA11G14500, ONIVA10G08020, ONIVA01G19130,
ONIVA11G14920, ONIVA01G03450, ONIVA05G01490, ONIVA10G15850, ONIVA11G18440, ONIVA11G00500, ONIVA02G41050, ONIVA10G06380, ONIVA04G13200, ONIVA02G32950, ONIVA01G11610, ONIVA02G28080, ONIVA06G24490, ONIVA07G04450, EPlONIG00000000215, ONIVA06G30120, ONIVA01G24490, ONIVA10G05530, ONIVA12G02730, ONIVA02G13460, ONIVA06G20490, ONIVA09G06000, ONIVA02G20610, ONIVA10G04230, ONIVA03G14010,
ONIVA01G48920, EPlONIG00000000352, ONIVA12G13830, ONIVA05G10330, ONIVA02G11560, ONIVA07G14630, ONIVA07G17220, ONIVA07G16120, ONIVA01G18610, ONIVA08G18780, ONIVA05G28450, ONIVA12G05330, ONIVA07G06220, ONIVA08G25650, ONIVA01G25060, ONIVA04G00750, ONIVA02G00010, ONIVA03G28150, ONIVA02G12690, ONIVA02G08190, ONIVA09G18060, ONIVA08G21550, ONIVA06G09030, ONIVA10G16230, ONIVA01G04500,
ONIVA01G45480, ONIVA04G24280, ONIVA08G26500, ONIVA02G30810, ONIVA10G03350, ONIVA06G16670, ONIVA05G24610, ONIVA03G31800, ONIVA11G10330, ONIVA01G29950, ONIVA05G12530, ONIVA11G16430, ONIVA03G36380, ONIVA04G01670, ONIVA01G04840, ONIVA01G28200, ONIVA01G06630, ONIVA01G46130, ONIVA05G27220, ONIVA08G12240, ONIVA01G13230, ONIVA03G11970, ONIVA05G06310, ONIVA01G17510, ONIVA04G04410,
ONIVA08G00240, ONIVA06G22120, ONIVA01G16800, ONIVA08G23770, ONIVA10G09450, ONIVA01G32410, ONIVA03G08530, ONIVA03G18770, ONIVA11G21720, ONIVA04G25210, ONIVA01G27880, ONIVA03G41310, ONIVA08G10820, ONIVA01G17060, ONIVA02G07020, ONIVA03G19860, ONIVA05G18230, ONIVA12G14860, ONIVA01G50870, ONIVA01G44540, ONIVA10G15790, ONIVA12G02190, ONIVA11G08120, ONIVA11G14420, ONIVA06G18110,
ONIVA02G29450, ONIVA05G28410, ONIVA10G21170, ONIVA01G50860, ONIVA03G07410, ONIVA08G23850, ONIVA04G19290, ONIVA03G25600, ONIVA06G18670, ONIVA03G42080, EPlONIG00000000275, ONIVA07G14580, ONIVA08G20950, ONIVA10G05440, ONIVA06G29070, ONIVA02G15760, ONIVA06G10720, ONIVA02G07470, ONIVA09G18820, ONIVA12G16460, ONIVA11G17880, ONIVA03G23720, ONIVA06G20330, ONIVA09G07210, ONIVA12G00280,
ONIVA01G50680, ONIVA07G06860, ONIVA01G17030, EPlONIG00000000935, ONIVA04G21730, ONIVA08G13780, ONIVA11G00170, ONIVA08G09390, ONIVA06G15330, ONIVA02G05150, ONIVA06G27630, ONIVA01G44610, ONIVA04G15860, ONIVA11G00150, ONIVA07G03210, ONIVA07G16230, ONIVA12G12090, ONIVA02G15610, ONIVA01G02970, ONIVA02G06220, ONIVA07G21510, ONIVA09G01430, ONIVA03G08240, ONIVA05G12040, EPlONIG00000000981,
ONIVA01G41770, ONIVA01G34210, ONIVA06G18310, ONIVA01G30590, ONIVA03G06990, ONIVA04G12590, ONIVA03G36640, ONIVA07G21880, ONIVA10G02320, ONIVA05G01830, ONIVA03G29870, ONIVA09G12750, ONIVA02G24620, ONIVA03G42060, EPlONIG00000001784, ONIVA07G13750, ONIVA08G02260, ONIVA05G01410, ONIVA10G11650, ONIVA05G23950, ONIVA05G13580, ONIVA06G24430, ONIVA12G11440, ONIVA04G13590, ONIVA05G14080,
ONIVA01G19390, ONIVA06G23860, ONIVA06G19160, ONIVA02G35720, ONIVA08G26480, ONIVA07G15020, ONIVA01G04580, ONIVA10G08330, ONIVA10G10720, ONIVA04G05130, ONIVA07G04420, ONIVA06G26210, ONIVA06G09140, EPlONIG00000000854, ONIVA04G21720, ONIVA03G20860, ONIVA03G15320, ONIVA10G00910, ONIVA09G04490, ONIVA11G01300, ONIVA05G13020, ONIVA08G14580, ONIVA03G13210, ONIVA08G23290, ONIVA01G19680,
ONIVA05G00850, ONIVA08G13510, ONIVA05G07550, ONIVA01G32560, ONIVA11G16380, ONIVA10G16410, ONIVA01G14700, ONIVA08G24330, ONIVA01G43640, ONIVA02G05760, ONIVA03G25460, ONIVA03G37810, ONIVA05G00190, ONIVA10G02390, ONIVA12G05420, ONIVA12G05730, ONIVA05G01520, ONIVA09G06360, ONIVA09G04100, ONIVA05G27330, ONIVA06G17690, ONIVA01G10680, ONIVA03G30630, ONIVA01G26620, ONIVA01G46070,
ONIVA04G04690, ONIVA03G38750, EPlONIG00000000155, ONIVA07G20810, ONIVA10G00840, ONIVA03G20700, ONIVA02G31520, ONIVA01G02670, ONIVA01G22110, ONIVA10G15680, ONIVA03G43830, ONIVA08G19100, ONIVA11G08660, ONIVA05G11610, ONIVA09G03910, ONIVA05G11920, ONIVA03G21120, ONIVA03G41320, ONIVA08G20970, ONIVA09G05660, ONIVA06G20960, ONIVA03G04520, ONIVA10G13570, ONIVA10G19580, ONIVA07G04520,
ONIVA04G29900, ONIVA07G06370, ONIVA09G01050, ONIVA05G06590, ONIVA04G18230, ONIVA06G16620, ONIVA02G31530, ONIVA01G18560, ONIVA06G16680, ONIVA05G18140, ONIVA02G33720, ONIVA05G29330, ONIVA06G17100, ONIVA01G50950, ONIVA01G36060, EPlONIG00000000629, ONIVA07G20540, ONIVA10G17910, ONIVA11G11500, ONIVA05G07740, ONIVA11G20050, ONIVA03G06090, ONIVA12G00180, ONIVA04G02990, ONIVA03G38710,
ONIVA02G34300, ONIVA07G03620, ONIVA06G23970, ONIVA01G23420, ONIVA02G27390, ONIVA11G15350, ONIVA11G03280, ONIVA02G25460, ONIVA08G13650, ONIVA02G30110, ONIVA10G14730, ONIVA04G06490, ONIVA10G05760, ONIVA12G16940, ONIVA09G16590, ONIVA03G22920, ONIVA03G30640, ONIVA05G22250, ONIVA03G29850, ONIVA01G13630, ONIVA10G21340, ONIVA02G10870, ONIVA07G21250, ONIVA12G05720, ONIVA10G11810,
ONIVA06G09360, ONIVA08G16040, ONIVA04G15830, ONIVA01G14020, ONIVA03G38770, ONIVA06G10970, EPlONIG00000001714, ONIVA01G14100, ONIVA01G17260, ONIVA02G33750, ONIVA11G05130, ONIVA11G01630, ONIVA01G05880, EPlONIG00000000124, ONIVA02G37730, ONIVA05G11190, ONIVA09G07660, ONIVA12G16960, ONIVA01G24000, ONIVA11G14020, ONIVA01G52020, ONIVA02G23490, ONIVA03G25670, ONIVA03G18330, ONIVA04G29050,
ONIVA12G06080, ONIVA11G18100, ONIVA04G11090, ONIVA09G01240, EPlONIG00000001757, ONIVA07G13240, ONIVA06G21290, ONIVA03G03580, ONIVA04G14450, ONIVA05G24680, EPlONIG00000000763, ONIVA06G02830, EPlONIG00000000046, ONIVA02G35010, ONIVA03G10220, ONIVA02G03090, ONIVA03G42890, ONIVA09G20350, ONIVA02G20060, ONIVA05G21720, ONIVA05G19630, ONIVA03G22020, ONIVA05G13640, ONIVA06G30010, ONIVA01G26440,
ONIVA11G14310, ONIVA07G26640, ONIVA03G11900, ONIVA01G11130, ONIVA03G07180, ONIVA02G03800, ONIVA04G18930, ONIVA05G22950, ONIVA11G11930, ONIVA10G01910, ONIVA11G16100, ONIVA01G24320, ONIVA06G15990, ONIVA04G06200, ONIVA07G07650, ONIVA11G02670, ONIVA09G16810, ONIVA03G30760, ONIVA10G01870, ONIVA11G18350, EPlONIG00000001017, ONIVA09G01630, ONIVA12G11430, ONIVA04G06660, ONIVA06G26490,
ONIVA08G03320, ONIVA07G05460, ONIVA01G41450, ONIVA01G04540, ONIVA04G25420, ONIVA05G03370, ONIVA11G20890, ONIVA11G20750, ONIVA03G16730, ONIVA07G04290, ONIVA03G03360, ONIVA08G04160, ONIVA01G03600, ONIVA09G02950, ONIVA04G08780, ONIVA08G17470, ONIVA03G28490, ONIVA10G14070, ONIVA05G02840, ONIVA02G16450, ONIVA03G25380, ONIVA01G32520, ONIVA01G35610, ONIVA12G10180, EPlONIG00000001695,
ONIVA02G22090, ONIVA02G22800, ONIVA07G00410, ONIVA03G42420, ONIVA03G40040, ONIVA03G09360, EPlONIG00000001415, ONIVA03G09120, ONIVA03G42070, ONIVA10G11630, ONIVA01G35050, ONIVA06G05790, ONIVA02G00420, ONIVA01G25200, ONIVA02G37360, ONIVA02G08030, ONIVA01G34830, ONIVA01G51570, ONIVA11G15090, ONIVA02G30950, ONIVA12G02870, ONIVA03G08630, ONIVA10G05920, ONIVA01G22380, ONIVA10G10390,
ONIVA03G20100, ONIVA09G14130, ONIVA12G12150, ONIVA11G02900, ONIVA08G04090, ONIVA01G16010, ONIVA07G14840, ONIVA05G21150, ONIVA10G15310, ONIVA11G19450, ONIVA01G48270, ONIVA05G04370, ONIVA01G10940, ONIVA01G07730, ONIVA12G02750, ONIVA03G18810, ONIVA01G18370, ONIVA04G14690, ONIVA02G31700, ONIVA03G38930, ONIVA01G07240, ONIVA06G06920, ONIVA02G28650, ONIVA01G00220, ONIVA09G03850,
ONIVA12G05180, ONIVA05G14540, EPlONIG00000001601, ONIVA04G12320, ONIVA05G12350, ONIVA04G21050, ONIVA11G15810, ONIVA12G10990, ONIVA08G12550, ONIVA06G22400, ONIVA01G28310, ONIVA07G12590, ONIVA01G15070, ONIVA09G18030, ONIVA06G07340, ONIVA04G16620, ONIVA10G21970, EPlONIG00000000954, ONIVA04G15430, ONIVA07G12690, ONIVA06G10480, ONIVA01G18930, ONIVA10G11900, ONIVA08G09320, ONIVA02G18530,
ONIVA01G09700, EPlONIG00000000452, ONIVA06G24820, ONIVA09G17650, ONIVA07G08120, ONIVA02G16990, ONIVA05G19350, ONIVA08G18770, ONIVA11G01700, ONIVA01G22270, ONIVA05G27650, ONIVA01G04630, ONIVA06G06350, ONIVA12G08040, ONIVA05G17560, ONIVA03G41330, ONIVA12G13960, ONIVA08G21310, ONIVA02G15160, ONIVA08G19710, ONIVA09G03340, ONIVA03G11510, ONIVA04G28810, ONIVA06G17070, EPlONIG00000000880,
ONIVA08G26470, ONIVA03G40010, ONIVA01G28730, ONIVA06G14210, ONIVA05G21790, ONIVA08G25770, ONIVA06G25640, ONIVA08G00270, ONIVA02G32530, ONIVA01G27070, ONIVA01G01050, ONIVA10G12550, ONIVA12G01220, ONIVA01G33570, ONIVA12G04520, ONIVA10G10300, ONIVA02G13450, ONIVA06G24740, ONIVA03G05880, ONIVA07G12620, ONIVA02G20390, ONIVA11G19880, ONIVA01G33520, ONIVA02G19990, ONIVA03G23340,
ONIVA07G06400, ONIVA07G21350, ONIVA10G15340, ONIVA02G26420, ONIVA09G14540, ONIVA04G22960, ONIVA02G14900, ONIVA05G02160, ONIVA02G20180, ONIVA10G09600, ONIVA07G26860, ONIVA11G15410, ONIVA02G05080, ONIVA11G00740, ONIVA07G01280, ONIVA12G01810, ONIVA11G17430, ONIVA03G06050, ONIVA02G08130, ONIVA05G09740, ONIVA02G21570, ONIVA05G24670, ONIVA04G00730, ONIVA08G25700, ONIVA12G02910,
EPlONIG00000001217, ONIVA03G33390, ONIVA04G23290, ONIVA08G05320, ONIVA08G25020, EPlONIG00000000878, ONIVA01G25570, ONIVA02G19880, ONIVA04G25640, ONIVA12G00750, ONIVA10G04240, ONIVA04G00740, ONIVA03G18530, ONIVA02G08680, ONIVA09G16610, ONIVA04G29110, ONIVA05G12130, ONIVA06G04630, ONIVA03G37640, ONIVA02G02000, ONIVA11G07900, ONIVA04G10440, ONIVA04G03000, ONIVA10G08120, ONIVA12G13610,
ONIVA11G01140, ONIVA11G20330, ONIVA12G02330, ONIVA04G03130, ONIVA01G19980, ONIVA02G31710, ONIVA03G10740, ONIVA07G24000, ONIVA09G20500, ONIVA03G10780, ONIVA02G15730, ONIVA08G12450, ONIVA10G19540, ONIVA07G21650, ONIVA12G15520, EPlONIG00000000312, ONIVA05G01840, ONIVA01G09280, ONIVA11G09630, ONIVA07G21640, ONIVA06G24850, ONIVA03G01260, ONIVA04G28420, ONIVA02G17910, ONIVA12G05970,
ONIVA11G14150, ONIVA12G03660, ONIVA10G18580, ONIVA06G03700, ONIVA05G27440, ONIVA06G07230, ONIVA03G01690, ONIVA12G06810, ONIVA03G35680, ONIVA10G14340, ONIVA05G00090, ONIVA02G34320, EPlONIG00000000461, ONIVA03G11200, ONIVA11G12250, ONIVA10G15300, ONIVA01G29090, ONIVA04G08460, ONIVA07G00460, ONIVA05G10450, ONIVA01G26430, EPlONIG00000000089, ONIVA05G00240, ONIVA10G01930, ONIVA07G10050,
ONIVA02G41380, ONIVA05G28120, ONIVA01G35240, ONIVA08G08360, ONIVA01G47960, ONIVA04G14100, ONIVA02G10500, ONIVA06G28930, ONIVA05G24640, ONIVA08G21170, ONIVA05G10170, ONIVA12G18450, ONIVA02G25490, ONIVA06G28600, ONIVA05G09440, ONIVA06G21750, EPlONIG00000001222, ONIVA01G04950, ONIVA03G00120, ONIVA03G22250, ONIVA02G01640, ONIVA06G04590, ONIVA04G07680, ONIVA01G42250, ONIVA03G12080,
ONIVA04G02070, ONIVA12G13370, ONIVA10G19400, EPlONIG00000001345, ONIVA04G19940, ONIVA08G24710, ONIVA03G23080, ONIVA08G04140, ONIVA07G24830, ONIVA01G01980, ONIVA02G09520, ONIVA12G10170, ONIVA06G06520, ONIVA02G36270, ONIVA03G01620, ONIVA03G04580, ONIVA01G14750, ONIVA03G08950, ONIVA10G01880, ONIVA12G16140, ONIVA12G11520, ONIVA01G03580, ONIVA07G16640, ONIVA12G08800, ONIVA08G21680,
ONIVA01G48090, ONIVA12G14660, ONIVA01G03430, ONIVA03G09410, ONIVA01G21740, ONIVA09G05860, ONIVA02G37870, ONIVA03G33800, ONIVA03G15370, ONIVA02G21320, ONIVA02G26010, ONIVA11G01930, EPlONIG00000000796, ONIVA09G20530, ONIVA02G16690, ONIVA01G39460, ONIVA07G10670, ONIVA03G01740, ONIVA01G08600, ONIVA06G06420, ONIVA02G22610, ONIVA11G10270, ONIVA12G00510, ONIVA08G07670, ONIVA10G13110,
ONIVA02G17620, ONIVA03G28270, ONIVA10G07490, ONIVA09G03990, ONIVA03G22720, ONIVA08G11150, ONIVA03G33820, ONIVA04G01500, ONIVA08G23080, ONIVA01G44300, ONIVA10G20400, ONIVA01G15210, ONIVA10G01510, ONIVA09G05620, ONIVA04G13570, ONIVA02G15570, ONIVA11G20820, ONIVA03G24940, ONIVA06G00080, ONIVA07G15880, ONIVA11G15340, ONIVA03G32320, ONIVA12G09770, ONIVA01G02510, ONIVA02G11780,
ONIVA02G06300, ONIVA04G13930, ONIVA07G06440, ONIVA01G27250, ONIVA04G16160, ONIVA08G24160, ONIVA07G11150, ONIVA05G08970, ONIVA02G29520, ONIVA11G04980, ONIVA04G03500, ONIVA10G12150, ONIVA06G09910, ONIVA10G13940, ONIVA03G09530, ONIVA01G12960, ONIVA11G00450, ONIVA09G10390, ONIVA01G22730, ONIVA06G04610, ONIVA06G29180, ONIVA06G27720, ONIVA01G03520, ONIVA06G19350, ONIVA02G21080,
ONIVA10G20170, ONIVA03G38190, ONIVA01G10690, ONIVA07G15660, ONIVA07G16130, ONIVA10G08520, ONIVA11G10340, ONIVA06G31390, ONIVA02G10290, ONIVA04G06540, ONIVA03G25430, ONIVA02G18920, ONIVA08G06330, ONIVA01G16940, ONIVA11G08730, ONIVA11G12030, ONIVA06G14800, ONIVA02G09160, ONIVA11G05510, ONIVA08G25370, ONIVA01G32710, ONIVA05G10420, ONIVA08G15820, ONIVA01G44290, ONIVA07G18120,
ONIVA07G13400, EPlONIG00000001816, EPlONIG00000000178, ONIVA09G08190, ONIVA05G12160, ONIVA06G24690, ONIVA10G10600, ONIVA05G15500, ONIVA03G19340, ONIVA11G22120, ONIVA01G34380, ONIVA01G18110, ONIVA03G10790, ONIVA12G08890, ONIVA08G01120, ONIVA02G21790, ONIVA09G02160, ONIVA10G02240, ONIVA09G03700, ONIVA06G16310, ONIVA07G07900, ONIVA07G01460, ONIVA11G10720, ONIVA09G06430, ONIVA02G08360,
ONIVA02G16510, ONIVA06G07670, ONIVA07G00510, ONIVA03G04740, ONIVA02G27750, ONIVA04G26870, ONIVA08G05190, ONIVA12G05520, ONIVA02G02810, ONIVA04G01120, ONIVA04G10700, ONIVA12G17300, ONIVA11G22030, ONIVA03G18830, ONIVA02G37020, ONIVA10G18010, ONIVA09G06730, ONIVA02G01200, ONIVA03G10190, ONIVA03G34910, ONIVA03G21250, ONIVA06G15620, ONIVA09G20290, ONIVA06G10190, ONIVA06G06270,
ONIVA04G10720, ONIVA01G02730, ONIVA03G15640, EPlONIG00000001772, ONIVA11G02210, ONIVA03G37610, ONIVA06G12650, ONIVA08G02740, ONIVA11G23100, ONIVA11G10740, ONIVA12G16820, EPlONIG00000001658, ONIVA01G18240, ONIVA07G11700, ONIVA08G11010, EPlONIG00000000038, ONIVA08G23840, ONIVA01G19800, ONIVA12G03230, ONIVA05G09930, ONIVA01G27860, ONIVA05G03250, ONIVA06G17170, ONIVA07G24270, ONIVA02G19100,
ONIVA02G35670, ONIVA05G25070, ONIVA09G07450, ONIVA03G42310, ONIVA09G20680, ONIVA08G06270, ONIVA08G17410, ONIVA02G13060, ONIVA08G16460, ONIVA07G11070, ONIVA02G00630, ONIVA01G02600, ONIVA05G23970, ONIVA09G08940, ONIVA09G01910, ONIVA09G15610, ONIVA02G10050, ONIVA07G11460, ONIVA04G04630, ONIVA01G22980, ONIVA11G07570, ONIVA04G21450, ONIVA05G00520, ONIVA01G41990, ONIVA10G18710,
ONIVA06G03900, ONIVA12G16880, ONIVA10G17370, ONIVA12G12880, ONIVA08G18550, EPlONIG00000001631, ONIVA09G06720, ONIVA04G25750, ONIVA01G09240, ONIVA01G45570, ONIVA03G17480, ONIVA11G14460, ONIVA08G03200, ONIVA12G16560, ONIVA11G10020, ONIVA11G08960, ONIVA07G01780, ONIVA01G05260, EPlONIG00000001825, ONIVA12G12410, EPlONIG00000001198, ONIVA04G23260, ONIVA03G06020, ONIVA03G33010, ONIVA05G29600,
ONIVA01G16810, ONIVA05G05520, ONIVA01G52120, ONIVA11G17060, ONIVA01G00380, EPlONIG00000000191, ONIVA01G50930, ONIVA10G10130, ONIVA01G07060, ONIVA05G16820, ONIVA01G13680, ONIVA03G19950, ONIVA12G09510, ONIVA03G21410, ONIVA07G26360, ONIVA01G09040, ONIVA08G17590, ONIVA01G23070, ONIVA03G33920, ONIVA12G14550, ONIVA06G24640, ONIVA04G28430, ONIVA09G10040, ONIVA10G04110, ONIVA05G14820,
ONIVA03G20340, ONIVA12G08990, ONIVA03G28900, ONIVA05G13570, ONIVA11G00060, ONIVA03G14430, ONIVA05G26420, ONIVA08G06110, ONIVA08G24440, ONIVA07G19800, ONIVA09G10090, ONIVA01G07320, ONIVA01G28810, ONIVA01G49710, EPlONIG00000001293, ONIVA12G15060, ONIVA05G13740, ONIVA07G24920, ONIVA08G14320, ONIVA10G02380, ONIVA07G13420, ONIVA01G22480, ONIVA01G19670, ONIVA12G00420, EPlONIG00000000890,
ONIVA06G11470, ONIVA08G22960, ONIVA02G07380, ONIVA03G09830, ONIVA04G00490, ONIVA07G19650, ONIVA09G02730, ONIVA11G18590, ONIVA06G20380, EPlONIG00000001161, ONIVA07G19540, ONIVA05G09370, ONIVA08G20070, ONIVA08G01180, ONIVA06G03630, ONIVA08G08600, ONIVA03G10580, ONIVA02G07510, ONIVA01G05130, EPlONIG00000001237, ONIVA09G14700, ONIVA09G19460, ONIVA11G18720, ONIVA05G23990, ONIVA02G38370,
ONIVA12G02340, ONIVA07G24860, ONIVA03G29350, ONIVA02G28930, ONIVA05G03060, ONIVA06G13980, ONIVA04G01210, ONIVA09G06090, ONIVA01G27150, ONIVA08G11560, ONIVA03G20300, ONIVA02G04150, ONIVA09G17640, ONIVA04G02960, ONIVA01G45800, ONIVA10G14510, ONIVA11G02830, ONIVA08G19090, ONIVA10G13450, ONIVA01G09530, ONIVA12G12990, ONIVA02G13200, ONIVA02G37110, ONIVA08G03010, ONIVA01G37830,
ONIVA12G10240, ONIVA06G04520, EPlONIG00000001414, ONIVA09G15690, ONIVA08G00650, ONIVA07G05420, ONIVA01G18310, ONIVA08G13220, ONIVA03G26860, ONIVA03G38200, ONIVA03G22990, ONIVA05G05080, ONIVA02G17100, ONIVA03G23990, ONIVA01G36620, ONIVA01G15510, ONIVA08G07980, ONIVA12G06100, ONIVA03G21230, ONIVA04G01140, EPlONIG00000000561, ONIVA07G00940, ONIVA05G00610, ONIVA05G13670, ONIVA05G04160,
ONIVA08G18210, ONIVA11G14190, ONIVA01G42790, ONIVA01G24090, ONIVA01G45280, ONIVA03G11230, ONIVA03G39900, ONIVA01G21680, ONIVA01G51720, ONIVA03G03610, ONIVA08G21100, ONIVA04G05160, ONIVA01G30930, ONIVA07G26900, ONIVA03G35670, ONIVA02G21930, ONIVA09G20640, ONIVA02G36240, ONIVA03G23590, ONIVA01G09050, ONIVA04G17070, ONIVA01G22860, ONIVA01G13560, ONIVA01G10410, ONIVA11G11880,
ONIVA04G07810, ONIVA03G23470, ONIVA01G43990, ONIVA02G25530, ONIVA12G09330, ONIVA03G06850, ONIVA04G15650, ONIVA01G23400, ONIVA03G21500, ONIVA02G14670, ONIVA12G02400, ONIVA06G05470, ONIVA02G18330, ONIVA04G12460, ONIVA04G15160, ONIVA02G30190, ONIVA02G11620, ONIVA04G10020, ONIVA11G16570, ONIVA03G33320, EPlONIG00000000177, ONIVA06G00780, ONIVA02G09290, ONIVA05G07930, ONIVA04G04570
